Naphthalene degradation in Caldicellulosiruptor kristjanssonii (strain ATCC 700853 / DSM 12137 / I77R1B)
Subsystem of Path2Models BMID000000140895, a genome-scale metabolic model of Caldicellulosiruptor kristjanssonii (strain ATCC 700853 / DSM 12137 / I77R1B). It holds 2 reactions and 1 gene.
The model assigns no subsystems; reactions are grouped by the KEGG pathway of their KEGG reaction, so a group may be only a fragment of its pathway. Arrows are two-way because the pipeline did not curate directions.

- H(+) + NADH(2-) + 1-naphthaldehyde ⇌ (1-naphthyl)methanol + NAD(+) in the intracellular. 1-hydroxymethylnaphthalene:NAD+ oxidoreductase (EC 1.1.1.1), encoded by Calkr_0097.
- H(+) + NADH(2-) + 2-naphthaldehyde ⇌ (2-naphthyl)methanol + NAD(+) in the intracellular. (2-naphthyl)methanol:NAD+ oxidoreductase (EC 1.1.1.1, 1.1.1.90), encoded by Calkr_0097.